AGORA2 Anaerotignum propionicum DSM 1682: Pyrimidine synthesis
Organism: Anaerotignum propionicum DSM 1682
23 reactions and 21 genes.

1. Carbamoyl-Phosphate Synthase (Glutamine-Hydrolysing) (CBPS), EC 6.3.5.5
   2 ATP + L-glutamine + H2O + Bicarbonate -> 2 ADP + Carbamoyl phosphate + L-glutamate + 2 H+ + phosphate  (cytosol)
   Genes: (CPRO_RS00140 or CPRO_RS11460) and CPRO_RS00145

2. aspartate carbamoyltransferase (ASPCT), EC 2.1.3.2
   L-aspartate + Carbamoyl phosphate -> N-Carbamoyl-L-aspartate + H+ + phosphate  (cytosol)
   Genes: (CPRO_RS10725 or CPRO_RS11485) or CPRO_RS11490

3. Dihydroorotase (DHORTS), EC 3.5.2.3
   (S)-dihydroorotate + H2O <-> N-Carbamoyl-L-aspartate + H+  (cytosol)
   Genes: CPRO_RS10720 or CPRO_RS11455

4. CTP Synthase (Glutamine) (CTPS2), EC 6.3.4.2
   ATP + L-glutamine + H2O + UTP -> ADP + CTP + L-glutamate + 2 H+ + phosphate  (cytosol)
   Genes: CPRO_RS13190

5. dihydoorotic acid dehydrogenase (quinone8) (DHORD2), EC 1.3.5.2
   (S)-dihydroorotate + Ubiquinone-8 -> Orotate + Ubiquinol-8  (cytosol)
   Genes: CPRO_RS11470 and CPRO_RS11465

6. Orotidine-5-phosphate pyrophosphate phosphoribosyltransferase (OROTPT), EC 2.4.2.10
   Orotate + 5-Phospho-alpha-D-ribose 1-diphosphate -> Orotidine 5-phosphate + Diphosphate  (cytosol)
   Genes: CPRO_RS11480

7. Orotidine-5-Phosphate Decarboxylase (OMPDC), EC 4.1.1.23
   H+ + Orotidine 5-phosphate -> CO2 + UMP  (cytosol)
   Genes: CPRO_RS11475

8. dihydroorotic acid (menaquinone-8) (DHORD5), EC 1.3.5.2
   (S)-dihydroorotate + Menaquinone 8 -> Menaquinol 8 + Orotate  (cytosol)
   Genes: CPRO_RS11465 and CPRO_RS11470

9. Uridine Kinase (ATP:Uridine) (URIK1), EC 2.7.1.213, 2.7.1.48
   ATP + Uridine -> ADP + H+ + UMP  (cytosol)
   Genes: CPRO_RS12805 or CPRO_RS00700

10. cytidine kinase (dCTP:Cytidine) (URIK10), EC 2.7.1.48
   Cytidine + dCTP -> CMP + dCDP + H+  (cytosol)
   Genes: CPRO_RS12805

11. cytidine kinase (dUTP:Cytidine) (URIK11), EC 2.7.1.48
   Cytidine + dUTP -> CMP + dUDP + H+  (cytosol)
   Genes: CPRO_RS12805

12. cytidine kinase (dATP:Cytidine) (URIK12), EC 2.7.1.48
   Cytidine + dATP -> CMP + dADP + H+  (cytosol)
   Genes: CPRO_RS12805

13. cytidine kinase (dGTP:Cytidine) (URIK13), EC 2.7.1.48
   Cytidine + dGTP -> CMP + dGDP + H+  (cytosol)
   Genes: CPRO_RS12805

14. cytidine kinase (dTTP:Cytidine) (URIK14), EC 2.7.1.48
   Cytidine + dTTP -> CMP + dTDP + H+  (cytosol)
   Genes: CPRO_RS12805

15. uridine kinase (GTP:Uridine) (URIK2), EC 2.7.1.48
   GTP + Uridine -> GDP + H+ + UMP  (cytosol)
   Genes: CPRO_RS12805 or CPRO_RS00700

16. uridine kinase (ITP:Uridine) (URIK3), EC 2.7.1.48
   ITP(3-) + Uridine -> H+ + IDP(3-) + UMP  (cytosol)
   Genes: CPRO_RS12805 or CPRO_RS00700

17. uridine kinase (UTP:Uridine) (URIK4), EC 2.7.1.48
   Uridine + UTP -> H+ + UDP + UMP  (cytosol)
   Genes: CPRO_RS12805

18. uridine kinase (dCTP:Uridine) (URIK5), EC 2.7.1.48
   dCTP + Uridine -> dCDP + H+ + UMP  (cytosol)
   Genes: CPRO_RS12805

19. uridine kinase (dUTP:Uridine) (URIK6), EC 2.7.1.48
   dUTP + Uridine -> dUDP + H+ + UMP  (cytosol)
   Genes: CPRO_RS12805

20. uridine kinase (dATP:Uridine) (URIK7), EC 2.7.1.48
   dATP + Uridine -> dADP + H+ + UMP  (cytosol)
   Genes: CPRO_RS12805

21. uridine kinase (dGTP:Uridine) (URIK8), EC 2.7.1.48
   dGTP + Uridine -> dGDP + H+ + UMP  (cytosol)
   Genes: CPRO_RS12805

22. uridine kinase (dTTP:Uridine) (URIK9), EC 2.7.1.48
   dTTP + Uridine -> dTDP + H+ + UMP  (cytosol)
   Genes: CPRO_RS12805

23. yUMP synthetase (YUMPS), EC 4.2.1.70
   alpha-D-Ribose 5-phosphate + uracil <-> H2O + Pseudouridine 5-phosphate  (cytosol)
   Genes: ((CPRO_RS01810 or CPRO_RS02815) and CPRO_RS12255) or (CPRO_RS12350 and CPRO_RS01160 and CPRO_RS10730 and unknown genes